Organism: Bos taurus

Ligands in cell-cell communication lists:
- CEACAM1: listed by ConnectomeDB2025; inferred from the human pair; PMID 26982724
- HMGB1 (High mobility group protein B1): listed by ConnectomeDB2025; inferred from the human pair; PMID 22842346
- LGALS9 (Galectin-9): listed by ConnectomeDB2025; inferred from the human pair; PMID 16286920

Receptor: HAVCR2